# Histidine metabolism - Boudabousia tangfeifanii
KEGG pathway avu00340
Organism: Boudabousia tangfeifanii (Prokaryotes > Bacteria > Actinomycetota > Boudabousia)
Genes are placed on KEGG's reference pathway by orthology. The organism may not use every step.
Class: Metabolism > Amino acid metabolism

## Reactions
* 5-(5-Phospho-D-ribosylaminoformimino)-1-(5-phosphoribosyl)-imidazole-4-carboxamide <=> N-(5'-Phospho-D-1'-ribulosylformimino)-5-amino-1-(5''-phospho-D-ribosyl)-4-imidazolecarboxamide (R04640, EC 5.3.1.16). Catalysed by phosphoribosyl isomerase A: BK816_08445.
* D-erythro-1-(Imidazol-4-yl)glycerol 3-phosphate => 3-(Imidazol-4-yl)-2-oxopropyl phosphate. D-erythro-1-(Imidazol-4-yl)glycerol 3-phosphate <=> 3-(Imidazol-4-yl)-2-oxopropyl phosphate + H2O (R03457, EC 4.2.1.19). Catalysed by imidazoleglycerol-phosphate dehydratase / histidinol-phosphatase: BK816_02535.
* L-Histidinol phosphate => L-Histidinol. L-Histidinol phosphate + H2O <=> L-Histidinol + Orthophosphate (R03013, EC 3.1.3.15). Catalysed by imidazoleglycerol-phosphate dehydratase / histidinol-phosphatase: BK816_02535.
